Organism: Aliirhizobium wenxiniae. Proteins placed by automatic annotation (unreviewed entries).

Member: glycine hydroxymethyltransferase (EC 2.1.2.1); D-alanine 2-hydroxymethyltransferase (EC 2.1.2.7). Genes: glyA (HNQ72_001822, A0A7W9Y4T1)
  (6R)-5,10-methylene-5,6,7,8-tetrahydrofolate + glycine + H2O = (6S)-5,6,7,8-tetrahydrofolate + L-serine [RHEA:15481]
  (6R)-5,10-methylene-5,6,7,8-tetrahydrofolate + D-alanine + H2O = 2-methylserine + (6S)-5,6,7,8-tetrahydrofolate [RHEA:10064]
Member: methylenetetrahydrofolate reductase (NADH) (EC 1.5.1.54); methylenetetrahydrofolate reductase [NAD(P)H] (EC 1.5.1.20). Genes: HNQ72_000691 (A0A7W9Y2N6)
  (6S)-5-methyl-5,6,7,8-tetrahydrofolate + NAD(+) = (6R)-5,10-methylene-5,6,7,8-tetrahydrofolate + NADH + H(+) [RHEA:19821]
Member: formate--tetrahydrofolate ligase (EC 6.3.4.3). Genes: fhs (HNQ72_000876, A0A7X0CYA7)
  (6S)-5,6,7,8-tetrahydrofolate + formate + ATP = (6R)-10-formyltetrahydrofolate + ADP + phosphate [RHEA:20221]
Member: methenyltetrahydrofolate cyclohydrolase (EC 3.5.4.9); methylenetetrahydrofolate dehydrogenase (NADP(+)) (EC 1.5.1.5). Genes: folD (HNQ72_002541, A0A7W9Y7R6)
  (6R)-5,10-methenyltetrahydrofolate + H2O = (6R)-10-formyltetrahydrofolate + H(+) [RHEA:23700]
  (6R)-5,10-methylene-5,6,7,8-tetrahydrofolate + NADP(+) = (6R)-5,10-methenyltetrahydrofolate + NADPH [RHEA:22812]

Pathway: tetrahydrofolate interconversion (one-carbon metabolism) in Aliirhizobium wenxiniae.
